# Chromatin organisation > histone chaperone activities > CAF1 histone chaperone complex > component CAF1a/FAS1

Organism: Dioscorea dumetorum
Source: MapMan bin assignment (PLAZA 5.0)

Genes assigned to this bin (1):
- DDU879G0295

Identifier: 12.2.1.1
Parent bin: Chromatin organisation > histone chaperone activities > CAF1 histone chaperone complex
